D-erythroascorbate biosynthesis in Blastomyces silverae

Class: Cofactor biosynthesis. Proteins placed by automatic annotation (unreviewed entries).

Other members. Genes: EMPG_10589 (A0A0H1B9S0), EMPG_11705 (A0A0H1BWA1)
